Limonene and pinene degradation - Streptomyces tabacisoli
KEGG pathway stac00903
Organism: Streptomyces tabacisoli (Prokaryotes > Bacteria > Actinomycetota > Streptomyces)
Projected from a reference pathway through KEGG orthologs, so not all of it need apply to this organism.
Only part of this genome's gene assignments is listed here.
Class: Metabolism > Metabolism of terpenoids and polyketides

[Reactions]
Perillyl aldehyde => Perillic acid. Perillyl aldehyde + H2O + NAD+ <=> Perillic acid + NADH + H+ (R06366, EC 1.2.1.3). Catalysed by aldehyde dehydrogenase (NAD+): ABII15_12005, ABII15_17465.
